Gut microbiome atlas model msp_0606: Lysine biosynthesis
Organism: unclassified Ruminococcus (metagenomic species pangenome msp_0606)
16 reactions.
The model file names no subsystems; reactions are grouped by the subsystem or pathway that their identifiers have in BiGG, VMH, KEGG or MetaCyc, so a group may be only a fragment of its pathway.

1. 2-Hydroxybutane-1,2,4-tricarboxylate 2-oxoglutarate-lyase, EC 2.3.3.14, 4.1.3.21
   H2O + Acetyl-CoA + 2-Oxoglutarate => CoA + H+ + Homocitrate  (cytosol)

2. L-2-Aminoadipate:2-oxoglutarate aminotransferase, EC 2.6.1.39
   2-Oxoglutarate + L-2-Aminoadipate <=> L-Glutamate + 2-Oxoadipate  (cytosol)

3. Acetyl-L,L-diaminopimelate aminotransferase, EC 2.6.1.-
   2-Oxoglutarate + N-acetyl-LL-2,6-diaminopimelate <=> L-Glutamate + L-2-Acetamido-6-oxopimelate  (cytosol)

4. N-Succinyl-L-2,6-diaminoheptanedioate:2-ocoglytarate, EC 2.6.1.17
   2-Oxoglutarate + N-Succinyl-L-2,6-diaminopimelate <=> L-Glutamate + N-Succinyl-L-2-amino-6-oxopimelate  (cytosol)

5. Acetyl-CoA:L-2,3,4,5-tetrahydrodipicolinate N2-acetyltransferase, EC 2.3.1.89
   H2O + Acetyl-CoA + tetrahydrodipicolinate <=> CoA + L-2-Acetamido-6-oxopimelate  (cytosol)

6. N6-Acetyl-LL-2,6-diaminoheptanedioate amidohydrolase, EC 3.5.1.47
   H2O + N-acetyl-LL-2,6-diaminopimelate => Acetate + LL-2,6-Diaminopimelate  (cytosol)

7. N-Succinyl-LL-2,6-diaminoheptanedioate amidohydrolase, EC 3.5.1.18
   H2O + N-Succinyl-L-2,6-diaminopimelate <=> Succinate + LL-2,6-Diaminopimelate  (cytosol)

8. LL-2,6-Diaminoheptanedioate 2-epimerase, EC 5.1.1.7
   LL-2,6-Diaminopimelate <=> meso-2,6-Diaminopimelate  (cytosol)

9. meso-2,6-Diaminoheptanedioate carboxy-lyase, EC 4.1.1.20
   H+ + meso-2,6-Diaminopimelate => CO2 + L-Lysine  (cytosol)

10. N6-(L-1,3-Dicarboxypropyl)-L-lysine:NAD+ oxidoreductase, EC 1.5.1.7
   NADH + 2-Oxoglutarate + L-Lysine + H+ => H2O + NAD + Saccharopine  (cytosol)

11. meso-2,6-diaminoheptanedioate:NADP+ oxidoreductase (deaminating), EC 1.4.1.16
   H2O + NADP + meso-2,6-Diaminopimelate <=> NADPH + NH3 + H+ + L-2-Amino-6-oxopimelate  (cytosol)

12. UDP-N-acetylmuramoyl-L-alanyl-D-glutamate:meso-2,6-, EC 6.3.2.13
   ATP + meso-2,6-Diaminopimelate + UDP-N-acetylmuramoyl-L-alanyl-D-glutamate => ADP + Phosphate + H+ + UDP-N-acetylmuramoyl-L-alanyl-D-gamma-glutamyl-meso-2-6-diaminopimelate  (cytosol)

13. UDP-N-acetylmuramoyl-L-alanyl-D-glutamyl-meso-2,6-, EC 6.3.2.10, 6.3.2.15
   ATP + Ala-Ala + UDP-N-acetylmuramoyl-L-alanyl-D-gamma-glutamyl-meso-2-6-diaminopimelate => ADP + Phosphate + H+ + UDP-N-acetylmuramoyl-L-alanyl-D-glutamyl-6-carboxy-L-lysyl-D-alanyl- D-alanine  (cytosol)

14. LL-2,6-diaminoheptanedioate:2-oxoglutarate aminotransferase, EC 2.6.1.83
   2-Oxoglutarate + LL-2,6-Diaminopimelate => H2O + L-Glutamate + H+ + tetrahydrodipicolinate  (cytosol)

15. 2,3,4,5-Tetrahydrodipicolinate:NAD+ oxidoreductase, EC 1.3.1.26
   NAD + tetrahydrodipicolinate <=> NADH + H+ + Dihydrodipicolinate  (cytosol)

16. 2,3,4,5-Tetrahydrodipicolinate:NADP+ oxidoreductase, EC 1.3.1.26
   NADP + tetrahydrodipicolinate <=> NADPH + H+ + Dihydrodipicolinate  (cytosol)